Organism: Setaria italica
Source: MapMan bin assignment (PLAZA 5.0)

Subunit alpha (1):
Seita.4G108300

Subunit beta (2):
Seita.2G268700, Seita.6G225900

MapMan bin: Cellular respiration > pyruvate oxidation > mitochondrial pyruvate dehydrogenase complex > component E1 heterodimer
Identifier: 2.2.1.1
Parent bin: Cellular respiration > pyruvate oxidation > mitochondrial pyruvate dehydrogenase complex
Child terms with annotated genes: Cellular respiration > pyruvate oxidation > mitochondrial pyruvate dehydrogenase complex > component E1 heterodimer > subunit alpha (1); Cellular respiration > pyruvate oxidation > mitochondrial pyruvate dehydrogenase complex > component E1 heterodimer > subunit beta (2)
